L-phenylalanine biosynthesis in Caldilinea aerophila DSM 14535 = NBRC 104270

Class: Amino-acid biosynthesis. Proteins placed by automatic annotation (unreviewed entries).

Sub-pathway: phenylpyruvate from prephenate
Step 1 of 1: prephenate dehydratase (EC 4.2.1.51). Genes: pheA (CLDAP_21770, I0I4M9)
  prephenate + H(+) = 3-phenylpyruvate + CO2 + H2O [RHEA:21648]
